Glycine cleavage in Antarctobacter heliothermus SMS3

Genome GCF_002237555.1 (Alphaproteobacteria); 5 of 5 orthologous groups present.

- GcvP1, Glycine cleavage system protein P (pyridoxal-binding), N-terminal domain (COG0403; EC 1.4.4.2): ANTHELSMS3_RS05580 (WP_094034017.1, 948 aa), ANTHELSMS3_RS23250 (WP_254694975.1, 459 aa)
  N(6)-[(R)-lipoyl]-L-lysyl-[glycine-cleavage complex H protein] + glycine + H(+) = N(6)-[(R)-S(8)-aminomethyldihydrolipoyl]-L-lysyl-[glycine-cleavage complex H protein] + CO2
- GcvP2, Glycine cleavage system protein P (pyridoxal-binding), C-terminal domain (COG1003; EC 1.4.4.2): ANTHELSMS3_RS05580 (WP_094034017.1, 948 aa), ANTHELSMS3_RS23245 (WP_094037424.1, 514 aa)
  N(6)-[(R)-lipoyl]-L-lysyl-[glycine-cleavage complex H protein] + glycine + H(+) = N(6)-[(R)-S(8)-aminomethyldihydrolipoyl]-L-lysyl-[glycine-cleavage complex H protein] + CO2
- GcvT, Glycine cleavage system protein T (aminomethyltransferase) (COG0404; EC 2.1.2.10): ANTHELSMS3_RS01615 (WP_094033352.1, 808 aa), ANTHELSMS3_RS05570 (WP_094036951.1, 372 aa), ANTHELSMS3_RS10080 (WP_094037043.1, 818 aa), ANTHELSMS3_RS10095 (WP_094034755.1, 814 aa), ANTHELSMS3_RS10675 (WP_094037054.1, 833 aa), ANTHELSMS3_RS10875 (WP_094034884.1, 978 aa), ANTHELSMS3_RS15935 (WP_094035731.1, 797 aa), ANTHELSMS3_RS17900 (WP_094036067.1, 806 aa), ANTHELSMS3_RS17905 (WP_094037219.1, 801 aa), ANTHELSMS3_RS18735 (WP_094036213.1, 1006 aa), ANTHELSMS3_RS20230 (WP_094036443.1, 805 aa), ANTHELSMS3_RS24815 (WP_094037693.1, 367 aa)
  N(6)-[(R)-S(8)-aminomethyldihydrolipoyl]-L-lysyl-[protein] + (6S)-5,6,7,8-tetrahydrofolate = N(6)-[(R)-dihydrolipoyl]-L-lysyl-[protein] + (6R)-5,10-methylene-5,6,7,8-tetrahydrofolate + NH4(+)
- GcvH, Glycine cleavage system protein H (lipoate-binding) (COG0509): ANTHELSMS3_RS05575 (WP_094034016.1, 119 aa)
- Lpd, Dihydrolipoyl dehydrogenase (COG1249; EC 1.8.1.4): ANTHELSMS3_RS02825 (WP_094036891.1, 689 aa), ANTHELSMS3_RS06315 (WP_198319890.1, 578 aa), ANTHELSMS3_RS07565 (WP_094034338.1, 472 aa), ANTHELSMS3_RS10420 (WP_094034810.1, 464 aa), ANTHELSMS3_RS14545 (WP_094035501.1, 464 aa), ANTHELSMS3_RS20855 (WP_094036550.1, 479 aa), ANTHELSMS3_RS23180 (WP_094037411.1, 548 aa), ANTHELSMS3_RS24090 (WP_094037545.1, 468 aa)
  N(6)-[(R)-dihydrolipoyl]-L-lysyl-[protein] + NAD(+) = N(6)-[(R)-lipoyl]-L-lysyl-[protein] + NADH + H(+)
